AGORA2 Bacillus megaterium WSH 002: Tyrosine metabolism
Organism: Bacillus megaterium WSH 002
5 reactions and 12 genes.

1. 3-Hydroxyphenylacetate,NADH:oxygen oxidoreductase (3-hydroxylating), EC 1.14.13.3
   3-Hydroxyphenylacetate + proton + Nicotinamide adenine dinucleotide - reduced + O2 → (3,4-dihydroxyphenyl)acetate + Water + Nicotinamide adenine dinucleotide  (cytosol)
   Genes: BMWSH_RS13655

2. 4-hydroxyphenylacetate,nadh[c]:oxygen oxidoreductase (3-hydroxylating), EC 1.14.13.3
   4-hydroxyphenylacetate + proton + Nicotinamide adenine dinucleotide - reduced + O2 → (3,4-dihydroxyphenyl)acetate + Water + Nicotinamide adenine dinucleotide  (cytosol)
   Genes: BMWSH_RS13655

3. prephenate dehydrogenase, EC 1.3.1.12
   Nicotinamide adenine dinucleotide + Prephenate → 3-(4-hydroxyphenyl)pyruvate + Carbon dioxide + Nicotinamide adenine dinucleotide - reduced  (cytosol)
   Genes: 1006007.3.2250_15.peg or 1006007.3.961_15.peg

4. Tyrosine Transaminase, EC 2.6.1.1, 2.6.1.5, 2.6.1.57, 2.6.1.9
   2-Oxoglutarate + L-tyrosine ⇌ 3-(4-hydroxyphenyl)pyruvate + L-glutamate  (cytosol)
   Genes: 1006007.3.2274_21.peg or 1006007.3.2577_21.peg or 1006007.3.2875_21.peg or 1006007.3.3134_21.peg or 1006007.3.340_21.peg or 1006007.3.3909_21.peg or 1006007.3.960_17_20.peg or 1006007.3.960_17_20.peg

5. PrephenateNADP+ oxidoreductase(decarboxylating), EC 1.3.1.13
   Nicotinamide adenine dinucleotide phosphate + Prephenate → 3-(4-hydroxyphenyl)pyruvate + Carbon dioxide + Nicotinamide adenine dinucleotide phosphate - reduced  (cytosol)
   Genes: BMWSH_RS10675 or BMWSH_RS04755